Siroheme biosynthesis in Dokdonella immobilis

Class: Porphyrin-containing compound metabolism. Proteins placed by automatic annotation (unreviewed entries).

Sub-pathway: precorrin-2 from uroporphyrinogen III
Step 1 of 1: uroporphyrinogen-III C-methyltransferase (EC 2.1.1.107); sirohydrochlorin ferrochelatase (EC 4.99.1.4); precorrin-2 dehydrogenase (EC 1.3.1.76). Genes: cysG (SAMN05216289_11957, A0A1I4YSK2)
  uroporphyrinogen III + 2 S-adenosyl-L-methionine = precorrin-2 + 2 S-adenosyl-L-homocysteine + H(+) [RHEA:32459]
  siroheme + 2 H(+) = sirohydrochlorin + Fe(2+) [RHEA:24360]
  precorrin-2 + NAD(+) = sirohydrochlorin + NADH + 2 H(+) [RHEA:15613]
